Lipoprotein biosynthesis (diacylglyceryl transfer) in Hymenobacter actinosclerus

Class: Protein modification. Proteins placed by automatic annotation (unreviewed entries).

Member: phosphatidylglycerol--prolipoprotein diacylglyceryl transferase (EC 2.5.1.145). Genes: lgt (SAMN04487998_0689, A0A1I0AEJ3)
  L-cysteinyl-[prolipoprotein] + a 1,2-diacyl-sn-glycero-3-phospho-(1'-sn-glycerol) = an S-1,2-diacyl-sn-glyceryl-L-cysteinyl-[prolipoprotein] + sn-glycerol 1-phosphate + H(+) [RHEA:56712]
